AGORA2 Bacteroides coprophilus DSM 18228: Purine synthesis
Organism: Bacteroides coprophilus DSM 18228
12 reactions and 13 genes.

- N6-(1,2-Dicarboxyethyl)-AMP <-> AMP + Fumarate in the cytosol. adenylsuccinate lyase (EC 4.3.2.2), encoded by 547042.5.peg.2064.
- (S)-2-[5-Amino-1-(5-phospho-D-ribosyl)imidazole-4-carboxamido]succinate <-> 5-Amino-1-(5-Phospho-D-ribosyl)imidazole-4-carboxamide + Fumarate in the cytosol. adenylosuccinate lyase (EC 4.3.2.2), encoded by 547042.5.peg.2064.
- 10-Formyltetrahydrofolate + 5-Amino-1-(5-Phospho-D-ribosyl)imidazole-4-carboxamide <-> 5-Formamido-1-(5-phospho-D-ribosyl)imidazole-4-carboxamide + 5,6,7,8-Tetrahydrofolate in the cytosol. Phosphoribosylaminoimidazolecarboxamide Formyltransferase (EC 2.1.2.3), encoded by 547042.5.1806_12.peg or 547042.5.2262_12.peg.
- Water + IMP <-> 5-Formamido-1-(5-phospho-D-ribosyl)imidazole-4-carboxamide in the cytosol. IMP Cyclohydrolase (EC 2.1.2.3, 3.5.4.10), encoded by 547042.5.2262_12.peg.
- L-glutamine + Water + 5-Phospho-alpha-D-ribose 1-diphosphate -> L-glutamate + Diphosphate + 5-Phospho-beta-D-ribosylamine in the cytosol. Glutamine Phosphoribosyldiphosphate Amidotransferase (EC 2.4.2.14), encoded by 547042.5.2355.peg or 547042.5.2585.peg.
- ATP + Glycine + 5-Phospho-beta-D-ribosylamine -> ADP + N1-(5-Phospho-D-ribosyl)glycinamide + proton + hydrogenphosphate in the cytosol. phosphoribosylglycinamide synthetase (EC 6.3.4.13), encoded by 547042.5.1849.peg.
- 10-Formyltetrahydrofolate + N1-(5-Phospho-D-ribosyl)glycinamide -> N2-Formyl-N1-(5-phospho-D-ribosyl)glycinamide + proton + 5,6,7,8-Tetrahydrofolate in the cytosol. phosphoribosylglycinamide formyltransferase, irreversible (EC 2.1.2.2), encoded by 547042.5.981_4.peg.
- ATP + N2-Formyl-N1-(5-phospho-D-ribosyl)glycinamide + L-glutamine + Water -> ADP + 2-(Formamido)-N1-(5-phospho-D-ribosyl)acetamidine + L-glutamate + proton + hydrogenphosphate in the cytosol. Phosphoribosylformylglycinamidine Synthase (EC 6.3.5.3), encoded by 547042.5.2789_5_6.peg or 547042.5.2789_5_6.peg or 547042.5.2790_5_6.peg or 547042.5.2790_5_6.peg.
- ATP + 2-(Formamido)-N1-(5-phospho-D-ribosyl)acetamidine -> ADP + 5-amino-1-(5-phospho-D-ribosyl)imidazole + 2 proton + hydrogenphosphate in the cytosol. phosphoribosylaminoimidazole synthase (EC 6.3.3.1), encoded by 547042.5.2696_8.peg.
- 5-amino-1-(5-phospho-D-ribosyl)imidazole + ATP + Bicarbonate -> 5-amino-1-(5-phospho-D-ribosyl)imidazole-4-carboxylate + ADP + proton + hydrogenphosphate in the cytosol. Phosphoribosylaminoimidazole carboxylase (EC 4.1.1.21), encoded by 547042.5.2167_22.peg.
- 5-amino-1-(5-phospho-D-ribosyl)imidazole-4-carboxylate + L-aspartate + ATP -> (S)-2-[5-Amino-1-(5-phospho-D-ribosyl)imidazole-4-carboxamido]succinate + ADP + proton + hydrogenphosphate in the cytosol. phosphoribosylaminoimidazolesuccinocarboxamide synthase (EC 6.3.2.6), encoded by 547042.5.1243_10.peg.
- ATP + Formate + N1-(5-Phospho-D-ribosyl)glycinamide -> ADP + N2-Formyl-N1-(5-phospho-D-ribosyl)glycinamide + proton + hydrogenphosphate in the cytosol. GAR transformylase-T (EC 2.1.2.-), encoded by 547042.5.peg.981.